# Chromatin organisation > post-translational histone modification > histone lysine methylation > class-I histone methyltransferase activities > PRC2 histone methylation complex > associated protein factors

Organism: Ceratophyllum demersum
Source: MapMan bin assignment (PLAZA 5.0)

Chromatin organisation > post-translational histone modification > histone lysine methylation > class-I histone methyltransferase activities > PRC2 histone methylation complex > associated protein factors > PRC2-recruiting factor (TRB) (3):
CDE02G4476 CDE05G0762 CDE08G1661

Chromatin organisation > post-translational histone modification > histone lysine methylation > class-I histone methyltransferase activities > PRC2 histone methylation complex > associated protein factors > PRC2-VRN-interacting factor (VIN3/VEL) (3):
CDE04G3590, CDE05G0906, CDE05G2653

Chromatin organisation > post-translational histone modification > histone lysine methylation > class-I histone methyltransferase activities > PRC2 histone methylation complex > associated protein factors > chromatin-silencing modulator (BLI) (2):
- CDE07G1740
- CDE04G0520

Chromatin organisation > post-translational histone modification > histone lysine methylation > class-I histone methyltransferase activities > PRC2 histone methylation complex > associated protein factors > chromatin-silencing modulator (ALP1) (1):
- CDE04G0488

Chromatin organisation > post-translational histone modification > histone lysine methylation > class-I histone methyltransferase activities > PRC2 histone methylation complex > associated protein factors > chromatin-silencing modulator (ALP2) (2):
- CDE02G1140
- CDE01G0392

Chromatin organisation > post-translational histone modification > histone lysine methylation > class-I histone methyltransferase activities > PRC2 histone methylation complex > associated protein factors > histone H3 methylation reader (PWO) (3):
- CDE02G0709
- CDE05G1083
- CDE11G0829

Chromatin organisation > post-translational histone modification > histone lysine methylation > class-I histone methyltransferase activities > PRC2 histone methylation complex > associated protein factors > histone H3 demethylase (ICU11/CP) (3):
- CDE04G1760
- CDE06G1193
- CDE07G0021

Identifier: 12.3.3.2.1.2
Parent bin: Chromatin organisation > post-translational histone modification > histone lysine methylation > class-I histone methyltransferase activities > PRC2 histone methylation complex
Child terms with annotated genes: Chromatin organisation > post-translational histone modification > histone lysine methylation > class-I histone methyltransferase activities > PRC2 histone methylation complex > associated protein factors > PRC2-recruiting factor (TRB) (3); Chromatin organisation > post-translational histone modification > histone lysine methylation > class-I histone methyltransferase activities > PRC2 histone methylation complex > associated protein factors > PRC2-VRN-interacting factor (VIN3/VEL) (3); Chromatin organisation > post-translational histone modification > histone lysine methylation > class-I histone methyltransferase activities > PRC2 histone methylation complex > associated protein factors > chromatin-silencing modulator (BLI) (2); Chromatin organisation > post-translational histone modification > histone lysine methylation > class-I histone methyltransferase activities > PRC2 histone methylation complex > associated protein factors > chromatin-silencing modulator (ALP1) (1); Chromatin organisation > post-translational histone modification > histone lysine methylation > class-I histone methyltransferase activities > PRC2 histone methylation complex > associated protein factors > chromatin-silencing modulator (ALP2) (2); Chromatin organisation > post-translational histone modification > histone lysine methylation > class-I histone methyltransferase activities > PRC2 histone methylation complex > associated protein factors > histone H3 methylation reader (PWO) (3); Chromatin organisation > post-translational histone modification > histone lysine methylation > class-I histone methyltransferase activities > PRC2 histone methylation complex > associated protein factors > histone H3 demethylase (ICU11/CP) (3)
